Type II secretion/Type IV pili in Methylobacillus flagellatus KT

Genome GCF_000013705.1 (Betaproteobacteria); 19 of 27 orthologous groups present.

- FimT, Type IV pilus assembly protein FimT or FimU (COG4970): MFLA_RS12865 (WP_011480740.1, 179 aa)
- GspD, Type II/type III secretion systems/type IV pilus secretin GspD/PulD/PilQ/YscC/InvG/EscC/HrcC,GspD/ SctC family (COG1450): MFLA_RS04315 (WP_011479204.1, 264 aa), MFLA_RS06835 (WP_011479558.1, 653 aa), MFLA_RS07465 (WP_048811622.1, 407 aa), MFLA_RS12325 (WP_011480632.1, 657 aa), MFLA_RS14510 (WP_195742152.1, 85 aa)
- GspE, Type II secretion system/type IV pilus assembly ATPase GspE/PulE/PilB (COG2804): MFLA_RS00425 (WP_048811460.1, 567 aa), MFLA_RS06860 (WP_011479563.1, 570 aa), MFLA_RS10840 (WP_011480339.1, 594 aa), MFLA_RS10955 (WP_011480362.1, 569 aa), MFLA_RS12350 (WP_011480637.1, 559 aa)
- GspF, Type II secretion system/type IV pilus membrane platform protein GspF/PulF/PilC (COG1459): MFLA_RS00430 (WP_011478447.1, 401 aa), MFLA_RS06865 (WP_011479564.1, 395 aa), MFLA_RS10960 (WP_011480363.1, 402 aa), MFLA_RS12355 (WP_011480638.1, 393 aa)
- GspL, Type II secretion system/type IV pilus alignment protein GspL/PulL/PilM (COG4972): MFLA_RS12560 (WP_011480679.1, 356 aa)
- GspM, Type II secretion system/type IV pilus alignment protein GspM/PulM/PilN (COG3166): MFLA_RS12555 (WP_011480678.1, 196 aa)
- GspO, Type II secretion system/type IV prepilin peptidase GspO/PulO/PilD (COG1989): MFLA_RS11375 (WP_011480446.1, 288 aa)
- GspO, Type II secretion system/type IV prepilin peptidase GspO/PulO/PilD (COG2165): MFLA_RS06820 (WP_011479555.1, 164 aa), MFLA_RS06825 (WP_011479556.1, 133 aa), MFLA_RS06830 (WP_011479557.1, 161 aa), MFLA_RS06870 (WP_048811896.1, 142 aa), MFLA_RS12310 (WP_195742006.1, 201 aa), MFLA_RS12315 (WP_011480630.1, 126 aa), MFLA_RS12320 (WP_011480631.1, 157 aa), MFLA_RS12360 (WP_011480639.1, 142 aa), MFLA_RS14220 (WP_229407079.1, 244 aa)
- ComE, Type II secretion system/DNA uptake membrane channel ComE/HofQ (COG4796): MFLA_RS12540 (WP_011480675.1, 723 aa)
- PilO, Type II secretion system/type IV pilus alignment protein PilO (COG3167): MFLA_RS12550 (WP_011480677.1, 211 aa)
- FimV, Type IV pilus assembly protein FimV (COG3170): MFLA_RS08710 (WP_011479923.1, 1041 aa)
- PilE, Type IV pilus minor pilin/pseudopilin PilE (COG4968): MFLA_RS10880 (WP_229407054.1, 147 aa)
- PilF, Type IV pilus assembly pilotin PilF, contains TPR repeats (COG3063): MFLA_RS00420 (WP_011478445.1, 390 aa), MFLA_RS08310 (WP_011479844.1, 247 aa)
- PilJ, PilJ domain of type IV pilus chemoreceptor PilJ (COG6004): MFLA_RS01670 (WP_229407098.1, 232 aa)
- PilT, Type IV pilus retraction ATPase PilT/PilU (COG2805): MFLA_RS10785 (WP_011480328.1, 347 aa)
- PilV, Type IV pilus minor pilin/pseudopilin PilV (COG4967): MFLA_RS12860 (WP_229407062.1, 150 aa)
- PilW, Type IV pilus minor pilin/pseudopilin PilW (COG4966): MFLA_RS12855 (WP_229407326.1, 330 aa)
- PilX, Type IV pilus assembly protein PilX (COG4726): MFLA_RS12850 (WP_011480737.1, 202 aa)
- PilY1, Type IV pilus tip-associated adhesin PilY1 (COG3419): MFLA_RS14185 (WP_011480736.1, 1245 aa)
Not found in this genome: EpsS (COG6003), GspC (COG3031), GspN (COG6001), GspS (COG6002), PulJ (COG4795), PilA (COG4969), PilX2 (COG6006), PilY2 (COG6005)
